# Taurine and hypotaurine metabolism - Vibrio parahaemolyticus UCM-V493
KEGG pathway vph00430
Organism: Vibrio parahaemolyticus UCM-V493 (Prokaryotes > Bacteria > other Gammaproteobacteria > Vibrio)
Derived from the reference map by orthology, which does not show that the pathway is active here.
Class: Metabolism > Metabolism of other amino acids

Phosphate acetyltransferase-acetate kinase pathway, acetyl-CoA => acetate (module M00579, complete in this genome)
Step 1: Acetyl-CoA <=> Acetyl phosphate. Acetyl-CoA + Orthophosphate <=> CoA + Acetyl phosphate (R00230, EC 2.3.1.8). Catalysed by phosphate acetyltransferase: VPUCM_1133.
Step 2: Acetyl phosphate <=> Acetate. ATP + Acetate <=> ADP + Acetyl phosphate (R00315, EC 2.7.2.1). Catalysed by acetate kinase: VPUCM_1134, VPUCM_21032.

Further reactions
L-Glutamate => 2-Oxoglutarate. L-Glutamate + NAD+ + H2O <=> 2-Oxoglutarate + Ammonia + NADH + H+ (R00243, EC 1.4.1.2). Catalysed by glutamate dehydrogenase: VPUCM_1680.
Taurine => 5-L-Glutamyl-taurine. (5-L-Glutamyl)-peptide + Taurine <=> Peptide + 5-L-Glutamyl-taurine (R01687, EC 2.3.2.2). Catalysed by gamma-glutamyltranspeptidase / glutathione hydrolase: VPUCM_3091.
L-Alanine <=> Pyruvate. L-Alanine + NAD+ + H2O <=> Pyruvate + Ammonia + NADH + H+ (R00396, EC 1.4.1.1). Catalysed by alanine dehydrogenase: VPUCM_1181.

Modules complete in this genome
Phosphate acetyltransferase-acetate kinase pathway, acetyl-CoA => acetate (M00579)
